A KEGG organism pathway
Organism: Sphingomonas suaedae (Prokaryotes > Bacteria > Alphaproteobacteria > Sphingomonas)
The steps and any description are KEGG's general ones. This genome's genes are matched to them by orthology.

## Reaction sequence 1 (genes listed for only part of it)
Step 1: Sedoheptulose 7-phosphate => D-glycero-beta-D-manno-Heptose 7-phosphate. Reaction R05645. No gene is listed for this step.
Step 2: D-glycero-beta-D-manno-Heptose 7-phosphate => D-glycero-beta-D-manno-Heptose 1,7-bisphosphate. ATP + D-glycero-beta-D-manno-Heptose 7-phosphate <=> ADP + D-glycero-beta-D-manno-Heptose 1,7-bisphosphate (R05646, EC 2.7.1.167). Catalysed by D-beta-D-heptose 7-phosphate kinase / D-beta-D-heptose 1-phosphate adenosyltransferase: rfaE1 (FPZ54_16640).
Step 3: D-glycero-beta-D-manno-Heptose 1,7-bisphosphate => D-glycero-beta-D-manno-Heptose 1-phosphate. Reaction R05647. No gene is listed for this step.
Step 4: D-glycero-beta-D-manno-Heptose 1-phosphate => ADP-D-glycero-beta-D-manno-heptose. ATP + D-glycero-beta-D-manno-Heptose 1-phosphate <=> Diphosphate + ADP-D-glycero-beta-D-manno-heptose (R05644, EC 2.7.7.70). Catalysed by D-beta-D-heptose 7-phosphate kinase / D-beta-D-heptose 1-phosphate adenosyltransferase: rfaE1.
Step 5: ADP-D-glycero-beta-D-manno-heptose <=> ADP-L-glycero-beta-D-manno-heptose (R05176, EC 5.1.3.20). Catalysed by ADP-L-glycero-D-manno-heptose 6-epimerase: rfaD (FPZ54_16635).

## Reaction sequence 2 (genes listed for only part of it)
Step 1: UDP-N-acetyl-alpha-D-glucosamine => UDP-N-acetyl-2-amino-2-deoxy-D-glucuronate. UDP-N-acetyl-alpha-D-glucosamine + 2 NAD+ + H2O <=> UDP-N-acetyl-2-amino-2-deoxy-D-glucuronate + 2 NADH + 2 H+ (R00421, EC 1.1.1.136). Catalysed by UDP-N-acetyl-D-glucosamine/UDP-N-acetyl-D-galactosamine dehydrogenase: tviB (FPZ54_16585).
Step 2: UDP-N-acetyl-2-amino-2-deoxy-D-glucuronate <=> UDP-N-acetyl-D-galactosaminuronic acid. Reaction R08706. No gene is listed for this step.
Step 3: From the substrate of step 1: UDP-N-acetyl-alpha-D-glucosamine => UDP-N-acetyl-D-galactosamine. Reaction R00418. No gene is listed for this step.
Step 4: UDP-N-acetyl-D-galactosamine => UDP-N-acetyl-D-galactosaminuronic acid. UDP-N-acetyl-D-galactosamine + 2 NAD+ + H2O <=> UDP-N-acetyl-D-galactosaminuronic acid + 2 NADH + 2 H+ (R06894, EC 1.1.1.-). Catalysed by UDP-N-acetyl-D-glucosamine/UDP-N-acetyl-D-galactosamine dehydrogenase: tviB.

## Further reactions
- UDP-glucose => UDP-glucuronate. UDP-glucose + H2O + 2 NAD+ <=> UDP-glucuronate + 2 NADH + 2 H+ (R00286, EC 1.1.1.22). Catalysed by UDPglucose 6-dehydrogenase: FPZ54_16675.
- UDP-N-acetyl-alpha-D-glucosamine <=> UDP-N-acetyl-D-mannosamine (R00420, EC 5.1.3.14). Catalysed by UDP-N-acetylglucosamine 2-epimerase (non-hydrolysing): FPZ54_16645, FPZ54_16695.
- D-Mannose 1-phosphate <=> GDP-mannose. GTP + D-Mannose 1-phosphate <=> Diphosphate + GDP-mannose (R00885, EC 2.7.7.13). Catalysed by mannose-1-phosphate guanylyltransferase / mannose-6-phosphate isomerase: FPZ54_18645.
- D-Glucose 1-phosphate <=> UDP-glucose. UTP + D-Glucose 1-phosphate <=> Diphosphate + UDP-glucose (R00289, EC 2.7.7.9). Catalysed by UTP--glucose-1-phosphate uridylyltransferase: galU (FPZ54_16705).
- N-Acetyl-alpha-D-glucosamine 1-phosphate => UDP-N-acetyl-alpha-D-glucosamine. UTP + N-Acetyl-alpha-D-glucosamine 1-phosphate <=> Diphosphate + UDP-N-acetyl-alpha-D-glucosamine (R00416, EC 2.7.7.23). Catalysed by bifunctional UDP-N-acetylglucosamine pyrophosphorylase / glucosamine-1-phosphate N-acetyltransferase: glmU (FPZ54_00730).

Name of this pathway: O-Antigen nucleotide sugar biosynthesis - Sphingomonas suaedae
KEGG pathway ssua00541
Class: Metabolism > Glycan biosynthesis and metabolism
